Pathway: Vitamin B6 metabolism - Tsukamurella paurometabola
KEGG pathway tpr00750
Organism: Tsukamurella paurometabola (Prokaryotes > Bacteria > Actinomycetota > Tsukamurella)
Genes are placed on KEGG's reference pathway by orthology. The organism may not use every step.
Class: Metabolism > Metabolism of cofactors and vitamins

Reactions
- 2-Oxo-3-hydroxy-4-phosphobutanoate <=> O-Phospho-4-hydroxy-L-threonine. O-Phospho-4-hydroxy-L-threonine + 2-Oxoglutarate <=> 2-Oxo-3-hydroxy-4-phosphobutanoate + L-Glutamate (R05085, EC 2.6.1.52). Catalysed by phosphoserine aminotransferase: Tpau_0847.
- Pyridoxine phosphate => Pyridoxal phosphate. Pyridoxine phosphate + Oxygen <=> Hydrogen peroxide + Pyridoxal phosphate (R00278, EC 1.4.3.5). Catalysed by pyridoxamine 5'-phosphate oxidase: Tpau_0849.
- D-Ribose 5-phosphate + D-Glyceraldehyde 3-phosphate + L-Glutamine => Pyridoxal phosphate. D-Ribose 5-phosphate + D-Glyceraldehyde 3-phosphate + L-Glutamine <=> Pyridoxal phosphate + L-Glutamate + 3 H2O + Orthophosphate (R10089, EC 4.3.3.6). Catalysed by pyridoxal 5'-phosphate synthase pdxS subunit: Tpau_1926; pyridoxal 5'-phosphate synthase pdxT subunit: Tpau_1930.
- O-Phospho-4-hydroxy-L-threonine => 4-Hydroxy-L-threonine. O-Phospho-4-hydroxy-L-threonine + H2O <=> 4-Hydroxy-L-threonine + Orthophosphate (R05086, EC 4.2.3.1). Catalysed by threonine synthase: Tpau_1231.
- Pyridoxine <=> Pyridoxal. Pyridoxine + Oxygen <=> Pyridoxal + Hydrogen peroxide (R01711, EC 1.4.3.5). Catalysed by pyridoxamine 5'-phosphate oxidase: Tpau_0849.
- Pyridoxamine phosphate => Pyridoxal phosphate. Pyridoxamine phosphate + H2O + Oxygen <=> Pyridoxal phosphate + Ammonia + Hydrogen peroxide (R00277, EC 1.4.3.5). Catalysed by pyridoxamine 5'-phosphate oxidase: Tpau_0849.
- Pyridoxamine <=> Pyridoxal. Pyridoxamine + H2O + Oxygen <=> Pyridoxal + Ammonia + Hydrogen peroxide (R01710, EC 1.4.3.5). Catalysed by pyridoxamine 5'-phosphate oxidase: Tpau_0849.

Modules complete in this genome
- Pyridoxal phosphate biosynthesis, R5P + glyceraldehyde-3P + glutamine => pyridoxal-P (M00916)
